One subsystem of EMBL GEMs Roseinatronobacter thiooxidans ALG1, a genome-scale metabolic model of Roseinatronobacter thiooxidans ALG1: 8 reactions and 4 genes.
The model file names no subsystems; reactions are grouped by the subsystem or pathway that their identifiers have in BiGG, VMH, KEGG or MetaCyc, so a group may be only a fragment of its pathway.

1. Aldehyde dehydrogenase  propanal  NAD
   H2O + NAD+ + Propanal => 2 H+ + NADH + Propionate (n-C3:0)  (cytosol)
   Genes: WP_071468232.1

2. Aldehyde dehydrogenase  aminoacetaldehyde  NAD
   H2O + NAD+ + Aminoacetaldehyde => Glycine + H+ + NADH  (cytosol)
   Genes: WP_071468232.1

3. FORAMD, EC 3.5.1.49
   H2O + Formamide => Formate + Ammonium  (cytosol)
   Genes: WP_071468788.1

4. Glyoxalate carboligase, EC 4.1.1.47
   2 Glyoxylate + H+ => CO2 + 2 Hydroxy 3 oxopropanoate  (cytosol)

5. 2 hydroxy 3 oxopropionate reductase  NAD, EC 1.1.1, 1.1.1.60
   (R)-Glycerate + NAD+ <=> H+ + NADH + 2 Hydroxy 3 oxopropanoate  (cytosol)
   Genes: WP_071469264.1

6. Inositol catabolic reactions  lumped
   ATP + 2-Inosose => ADP + Dihydroxyacetone phosphate + 2 H+ + Malonate semialdehyde  (cytosol)

7. Methyl cis aconitase
   2-Methylcitrate <=> Methylisocitrate  (cytosol)

8. Maltodextrin glucosidase  dextrin
   2 H2O + Dextrin => 2 D-Glucose  (cytosol)
   Genes: WP_071468759.1

Subsystem: Carbohydrates and related molecules